Gut microbiome atlas model msp_1493: Pantothenate and CoA biosynthesis
Organism: unclassified Bacteroides (metagenomic species pangenome msp_1493)
11 reactions.
The model file names no subsystems; reactions are grouped by the subsystem or pathway that their identifiers have in BiGG, VMH, KEGG or MetaCyc, so a group may be only a fragment of its pathway.

reaction | equation | compartment | EC | gene rule | PMID
rxn00003: 2-Acetolactate pyruvate-lyase (carboxylating) | 2 Pyruvate + H+ => CO2 + ALCTT | cytosol | 2.2.1.6, 4.1.3.18 | - | -
rxn02186: 2,3-Dihydroxy-3-methylbutanoate:NADP+ oxidoreductase (isomerizing) | NADPH + H+ + ALCTT => NADP + 2,3-Dihydroxy-isovalerate | cytosol | 1.1.1.86 | - | -
rxn00898: 2,3-Dihydroxy-3-methylbutanoate hydro-lyase | 2,3-Dihydroxy-isovalerate => H2O + 3-Methyl-2-oxobutanoate | cytosol | 4.2.1.9 | - | -
rxn00912: 5,10-Methylenetetrahydrofolate:3-methyl-2-oxobutanoate | H2O + 3-Methyl-2-oxobutanoate + 5-10-Methylenetetrahydrofolate <=> Tetrahydrofolate + 2-Dehydropantoate | cytosol | 2.1.2.11 | - | -
rxn02128: ATP:pantothenate 4'-phosphotransferase | ATP + Pantetheine => ADP + Phosphopantetheine | cytosol | 2.7.1.33, 2.7.1.34 | - | -
rxn02175: ATP:pantetheine-4'-phosphate adenylyltransferase | ATP + Phosphopantetheine <=> PPi + Dephospho-CoA | cytosol | 2.7.7.3 | - | -
rxn00100: ATP:dephospho-CoA 3'-phosphotransferase | ATP + Dephospho-CoA => ADP + CoA | cytosol | 2.7.1.24 | - | -
rxn03047: ATP:pantothenate 4'-phosphotransferase | ATP + N-Pantothenoylcysteine <=> ADP + (R)-4'-Phosphopantothenoyl-L-cysteine | cytosol | 2.7.1.33 | - | -
rxn02341: N-[(R)-4'-Phosphopantothenoyl]-L-cysteine carboxy-lyase | H+ + (R)-4'-Phosphopantothenoyl-L-cysteine => CO2 + Phosphopantetheine | cytosol | 4.1.1.36 | - | -
rxn12510: ATP:pantothenate 4'-phosphotransferase | ATP + PAN => ADP + 4-phosphopantothenate | cytosol | 2.7.1.33 | - | -
rxn09177: phosphopantothenate-cysteine ligase | CTP + L-Cysteine + 4-phosphopantothenate => PPi + CMP + (R)-4'-Phosphopantothenoyl-L-cysteine | cytosol | 6.3.2.5 | - | -